Coenzymes and prosthetic groups in Skermanella stibiiresistens SB22
Subsystem of EMBL GEMs Skermanella stibiiresistens SB22, a genome-scale metabolic model of Skermanella stibiiresistens SB22. It holds 4 reactions and 3 genes.
The model file names no subsystems; reactions are grouped by the subsystem or pathway that their identifiers have in BiGG, VMH, KEGG or MetaCyc, so a group may be only a fragment of its pathway.

1. 4 amino 5 hydroxymethyl 2 methylpyrimidine synthetase
   5-amino-1-(5-phospho-D-ribosyl)imidazole + H2O -> 4-Amino-5-hydroxymethyl-2-methylpyrimidine + Glycolaldehyde + 0.5 O2 + Phosphate  (cytosol)
   Genes: WP_051512275.1

2. Uroporphyrinogen methyltransferase, EC 2.1.1.107
   2 S-Adenosyl-L-methionine + Uroporphyrinogen III -> 2 S-Adenosyl-L-homocysteine + 2 H+ + Dihydrosirohydrochlorin  (cytosol)
   Genes: WP_063833863.1

3. Sirohydrochlorin dehydrogenase  NAD, EC 1.3.1.76
   Nicotinamide adenine dinucleotide + Dihydrosirohydrochlorin -> H+ + Nicotinamide adenine dinucleotide - reduced + Sirohydrochlorin  (cytosol)

4. Sirohydrochlorin ferrochetalase, EC 4.99.1.4
   Fe2+ + Sirohydrochlorin -> 2 H+ + Siroheme  (cytosol)
   Genes: WP_084164696.1

Genes: WP_051512275.1, WP_084164696.1, WP_063833863.1